Spermidine biosynthesis in Corynebacterium gallinarum

Class: Amine and polyamine biosynthesis. Proteins placed by automatic annotation (unreviewed entries).

Sub-pathway: spermidine from putrescine
Step 1 of 1: spermidine synthase (EC 2.5.1.16). Genes: speE (H9627_07115, A0A8I0HQX8)
  S-adenosyl 3-(methylsulfanyl)propylamine + putrescine = S-methyl-5'-thioadenosine + spermidine + H(+) [RHEA:12721]
